# Butanoate metabolism - Deinococcus gobiensis
KEGG pathway dgo00650
Organism: Deinococcus gobiensis (Prokaryotes > Bacteria > Deinococcota > Deinococcus)
Projected from a reference pathway through KEGG orthologs, so not all of it need apply to this organism.
Class: Metabolism > Carbohydrate metabolism

GABA (gamma-Aminobutyrate) shunt (module M00027, partly present):
(1) L-Glutamate => 4-Aminobutanoate. Reaction R00261. No gene is listed for this step.
(2) 4-Aminobutanoate <=> Succinate semialdehyde. 4-Aminobutanoate + 2-Oxoglutarate <=> Succinate semialdehyde + L-Glutamate (R01648, EC 2.6.1.19). Catalysed by 4-aminobutyrate aminotransferase: DGo_CA2024.
(3) Succinate semialdehyde => Succinate. Succinate semialdehyde + NAD+ + H2O <=> Succinate + NADH + H+ (R00713, EC 1.2.1.16). Catalysed by succinate-semialdehyde dehydrogenase / glutarate-semialdehyde dehydrogenase: DGo_CA0620. Alternatively: Succinate semialdehyde + NADP+ + H2O <=> Succinate + NADPH + H+ (R00714, EC 1.2.1.16, 1.2.1.79). Catalysed by succinate-semialdehyde dehydrogenase / glutarate-semialdehyde dehydrogenase: DGo_CA0620.

Further reactions:
- Acetyl-CoA <=> Acetoacetyl-CoA. 2 Acetyl-CoA <=> CoA + Acetoacetyl-CoA (R00238, EC 2.3.1.9). Catalysed by acetyl-CoA C-acetyltransferase: atoB (DGo_CA1206), thl (DGo_CA2275).
- Acetoacetate <=> Acetoacetyl-CoA. Succinyl-CoA + Acetoacetate <=> Succinate + Acetoacetyl-CoA (R00410, EC 2.8.3.5). Catalysed by 3-oxoacid CoA-transferase: scoB (DGo_CA0566); 3-oxoacid CoA-transferase subunit A: lpsI (DGo_PA0294); 3-oxoacid CoA-transferase subunit B: ipsJ (DGo_PA0293).
- Succinate <=> Fumarate. Quinone + Succinate <=> Hydroquinone + Fumarate (R02164, EC 1.3.5.1). Catalysed by succinate dehydrogenase flavoprotein subunit: sdhA (DGo_CA1392); succinate dehydrogenase iron-sulfur subunit: sdhB (DGo_CA1391); succinate dehydrogenase cytochrome b subunit: sdhD (DGo_CA1394); succinate dehydrogenase membrane anchor subunit: sdhC (DGo_CA1393).
- Pyruvate => (S)-2-Acetolactate. (S)-2-Acetolactate + CO2 <=> 2 Pyruvate (R00226, EC 2.2.1.6). Catalysed by acetolactate synthase I/II/III large subunit: DGo_CA1927; acetolactate synthase I/III small subunit: ilvN (DGo_CA1928).
- (R)-Acetoin <=> (R,R)-Butane-2,3-diol. (R,R)-Butane-2,3-diol + NAD+ <=> (R)-Acetoin + NADH + H+ (R02946, EC 1.1.1.4). Catalysed by meso-butanediol dehydrogenase / (S,S)-butanediol dehydrogenase / diacetyl reductase: DGo_PA0363.
- Diacetyl => (R)-Acetoin. (R)-Acetoin + NAD+ <=> Diacetyl + NADH + H+ (R02855, EC 1.1.1.303). Catalysed by meso-butanediol dehydrogenase / (S,S)-butanediol dehydrogenase / diacetyl reductase: DGo_PA0363.
- Diacetyl => (S)-Acetoin. Diacetyl + NADH + H+ <=> (S)-Acetoin + NAD+ (R09078, EC 1.1.1.304). Catalysed by meso-butanediol dehydrogenase / (S,S)-butanediol dehydrogenase / diacetyl reductase: DGo_PA0363.
- (S)-Acetoin <=> (S,S)-Butane-2,3-diol. (S,S)-Butane-2,3-diol + NAD+ <=> (S)-Acetoin + NADH + H+ (R03707, EC 1.1.1.76). Catalysed by meso-butanediol dehydrogenase / (S,S)-butanediol dehydrogenase / diacetyl reductase: DGo_PA0363.
- Butanoic acid <=> Butanoylphosphate. ATP + Butanoic acid <=> ADP + Butanoylphosphate (R01688, EC 2.7.2.7). Catalysed by butyrate kinase: DGo_CA1868.
- Crotonoyl-CoA <=> (S)-3-Hydroxybutanoyl-CoA. (S)-3-Hydroxybutanoyl-CoA <=> Crotonoyl-CoA + H2O (R03026, EC 4.2.1.150). Catalysed by short-chain-enoyl-CoA hydratase: crt (DGo_CA0913).
- (S)-3-Hydroxybutanoyl-CoA <=> Acetoacetyl-CoA. (S)-3-Hydroxybutanoyl-CoA + NAD+ <=> Acetoacetyl-CoA + NADH + H+ (R01975, EC 1.1.1.35). Catalysed by 3-hydroxyacyl-CoA dehydrogenase: DGo_CA1677, DGo_CA2234.
- (S)-3-Hydroxybutanoyl-CoA <=> Acetoacetyl-CoA. (S)-3-Hydroxybutanoyl-CoA + NADP+ <=> Acetoacetyl-CoA + NADPH + H+ (R01976, EC 1.1.1.157). Catalysed by 3-hydroxybutyryl-CoA dehydrogenase: DGo_CA1203.
- meso-2,3-Butanediol <=> (R)-Acetoin. meso-2,3-Butanediol + NAD+ <=> (R)-Acetoin + NADH + H+ (R10505, EC 1.1.1.-). Catalysed by meso-butanediol dehydrogenase / (S,S)-butanediol dehydrogenase / diacetyl reductase: DGo_PA0363.
